L-histidine degradation into L-glutamate in Caballeronia novacaledonica

Class: Amino-acid degradation. Proteins placed by automatic annotation (unreviewed entries).

Sub-pathway: N-formimidoyl-L-glutamate from L-histidine
Step 1 of 3: histidine ammonia-lyase (EC 4.3.1.3). Genes: hutH (NOV72_00241, A0A2U3HYR6)
  L-histidine = trans-urocanate + NH4(+) [RHEA:21232]
Step 2 of 3: urocanate hydratase (EC 4.2.1.49). Genes: hutU (NOV72_00221, A0A2U3HYP8)
  4-imidazolone-5-propanoate = trans-urocanate + H2O [RHEA:13101]
Step 3 of 3: imidazolonepropionase (EC 3.5.2.7). Genes: hutI (NOV72_00222, A0A2U3HYN1)
  4-imidazolone-5-propanoate + H2O = N-formimidoyl-L-glutamate [RHEA:23660]
